Organism: Arthrobacter rhombi. Proteins placed by automatic annotation (unreviewed entries).

Sub-pathway: glycine from L-threonine
Step 2 of 2: glycine C-acetyltransferase (EC 2.3.1.29). Genes: kbl (FM101_02180, A0A1R4F4G9)
  glycine + acetyl-CoA = (2S)-2-amino-3-oxobutanoate + CoA [RHEA:20736]

Pathway: L-threonine degradation via oxydo-reductase pathway (amino-acid degradation) in Arthrobacter rhombi.
